One subsystem of EMBL GEMs Singulisphaera acidiphila DSM 18658, a genome-scale metabolic model of Singulisphaera acidiphila DSM 18658: 3 reactions and 2 genes.
The model file names no subsystems; reactions are grouped by the subsystem or pathway that their identifiers have in BiGG, VMH, KEGG or MetaCyc, so a group may be only a fragment of its pathway.

1. 4 carboxy 2 hydroxymuconate 6 semialdehyde dehydrogenase, EC 1.2.1.60
   H2O + NAD+ + 2-Hydroxy-5-carboxymethylmuconate-Semialdehyde -> 2 H+ + NADH + 5-Carboxymethyl-2-hydroxymuconate  (cytosol)

2. 2-hydroxyhepta-2,4-diene-1,7-dioate isomerase
   2-Hydroxyhepta-2-4-dienedioate <-> 2-Oxohept-3-ene-1,7-dioate  (cytosol)
   Genes: WP_015250403.1

3. 2-oxo-hept-3-ene-1,7-dioate hydratase, EC 4.2.1.-
   H2O + 2-Oxohept-3-ene-1,7-dioate -> 2,4-Dihydroxyhept-2-enedioate  (cytosol)
   Genes: WP_015245439.1

Subsystem: Tyrosine metabolism